A KEGG organism pathway
Organism: Avibacterium volantium (Prokaryotes > Bacteria > other Gammaproteobacteria > Avibacterium)
Derived from the reference map by orthology, which does not show that the pathway is active here.

## Genes
  wecA (NCTC3438_01026): Undecaprenyl-phosphate alpha-N-acetylglucosaminyl 1-phosphate transferase [K02851; EC 2.7.8.33, 2.7.8.35]

The pathway described above: O-Antigen repeat unit biosynthesis - Avibacterium volantium
KEGG pathway avt00542
Class: Metabolism > Glycan biosynthesis and metabolism
